MapMan bin: Vesicle trafficking > endomembrane trafficking > ESCRT (Endosomal Sorting Complex Required for Transport) complexes > ESCRT-III complex > PROS regulator protein
Species: Arabidopsis thaliana
Database: MapMan bin assignment (Mercator4 X4, Ensembl Plants 39)
Identifier: 22.6.4.3.8
Parent bin: Vesicle trafficking > endomembrane trafficking > ESCRT (Endosomal Sorting Complex Required for Transport) complexes > ESCRT-III complex

Genes assigned to this bin (1):
- AT4G24370 (uncharacterized protein)
